A KEGG organism pathway
Organism: Glaesserella parasuis SH0165 (Prokaryotes > Bacteria > other Gammaproteobacteria > Glaesserella)
The steps and any description are KEGG's general ones. This genome's genes are matched to them by orthology.

## Reaction sequence 1 (genes listed for only part of it)
Step 1: Ascorbate => L-Ascorbate 6-phosphate. Protein N(pi)-phospho-L-histidine + Ascorbate <=> Protein histidine + L-Ascorbate 6-phosphate (R07671, EC 2.7.1.194). Catalysed by ascorbate PTS system EIIA or EIIAB component: ulaC (HAPS_1779); ascorbate PTS system EIIB component: ulaA (HAPS_1780).
Step 2: L-Ascorbate 6-phosphate => 3-Dehydro-L-gulonate 6-phosphate. Reaction R07677. No gene is listed for this step.
Step 3: 3-Dehydro-L-gulonate 6-phosphate => L-Xylulose 5-phosphate. 3-Dehydro-L-gulonate 6-phosphate + H+ <=> L-Xylulose 5-phosphate + CO2 (R07125, EC 4.1.1.85). Catalysed by 3-dehydro-L-gulonate-6-phosphate decarboxylase: ulaD (HAPS_1778).
Step 4: L-Xylulose 5-phosphate => L-Ribulose 5-phosphate. L-Ribulose 5-phosphate <=> L-Xylulose 5-phosphate (R03244, EC 5.1.3.22). Catalysed by L-ribulose-5-phosphate 3-epimerase: sgbU (HAPS_1781).
Step 5: L-Ribulose 5-phosphate <=> D-Xylulose 5-phosphate (R05850, EC 5.1.3.4). Catalysed by L-ribulose-5-phosphate 4-epimerase: sgbE (HAPS_1782).

## Further reactions
- 3-Dehydro-L-gulonate => 3-Dehydro-L-gulonate 6-phosphate. 3-Dehydro-L-gulonate + ATP <=> 3-Dehydro-L-gulonate 6-phosphate + ADP (R07127, EC 2.7.1.53). Catalysed by L-xylulokinase: sgbK (HAPS_1813).

The pathway described above: Ascorbate and aldarate metabolism - Glaesserella parasuis SH0165
KEGG pathway hap00053
Class: Metabolism > Carbohydrate metabolism
